Pathway: Tyrosine metabolism - Shewanella maritima
KEGG pathway smai00350
Organism: Shewanella maritima (Prokaryotes > Bacteria > other Gammaproteobacteria > Shewanella)
The steps and any description are KEGG's general ones. This genome's genes are matched to them by orthology.
Class: Metabolism > Amino acid metabolism

Tyrosine degradation, tyrosine => homogentisate (module M00044, complete in this genome)
(1) L-Tyrosine <=> 3-(4-Hydroxyphenyl)pyruvate. L-Tyrosine + 2-Oxoglutarate <=> 3-(4-Hydroxyphenyl)pyruvate + L-Glutamate (R00734, EC 2.6.1.1, 2.6.1.57, 2.6.1.9). Catalysed by aspartate aminotransferase: EXU30_19800; histidinol-phosphate aminotransferase: EXU30_18855; aromatic-amino-acid transaminase: EXU30_19400.
(2) 3-(4-Hydroxyphenyl)pyruvate => Homogentisate. 3-(4-Hydroxyphenyl)pyruvate + Oxygen <=> Homogentisate + CO2 (R02521, EC 1.13.11.27). Catalysed by 4-hydroxyphenylpyruvate dioxygenase: hppD (EXU30_18655).
(3) Homogentisate => 4-Maleylacetoacetate. Homogentisate + Oxygen <=> 4-Maleylacetoacetate (R02519, EC 1.13.11.5). Catalysed by homogentisate 1,2-dioxygenase: EXU30_18660.
(4) 4-Maleylacetoacetate <=> 4-Fumarylacetoacetate (R03181, EC 5.2.1.2). Catalysed by maleylacetoacetate isomerase: maiA (EXU30_17460).
(5) 4-Fumarylacetoacetate => Acetoacetate + Fumarate. Acetoacetate + Fumarate <=> 4-Fumarylacetoacetate + H2O (R01364, EC 3.7.1.2). Catalysed by fumarylacetoacetate (FAA) hydrolase: EXU30_17455.

Further reactions
* 5-Carboxymethyl-2-hydroxymuconate <=> 5-Carboxy-2-oxohept-3-enedioate (R04379, EC 5.3.3.10). Catalysed by 5-carboxymethyl-2-hydroxymuconate isomerase: EXU30_01975.
* Succinate semialdehyde => Succinate. Succinate semialdehyde + NAD+ + H2O <=> Succinate + NADH + H+ (R00713, EC 1.2.1.16). Catalysed by succinate-semialdehyde dehydrogenase / glutarate-semialdehyde dehydrogenase: EXU30_04820.
* Succinate semialdehyde => Succinate. Succinate semialdehyde + NADP+ + H2O <=> Succinate + NADPH + H+ (R00714, EC 1.2.1.16, 1.2.1.79). Catalysed by succinate-semialdehyde dehydrogenase / glutarate-semialdehyde dehydrogenase: EXU30_04820.
* 3,4-Dihydroxyphenylethyleneglycol <=> 3,4-Dihydroxymandelaldehyde. 3,4-Dihydroxyphenylethyleneglycol + NAD+ <=> 3,4-Dihydroxymandelaldehyde + NADH + H+ (R04880, EC 1.1.1.1). Catalysed by S-(hydroxymethyl)glutathione dehydrogenase / alcohol dehydrogenase: EXU30_10310; alcohol dehydrogenase: yiaY (EXU30_03310).

Modules complete in this genome
* Tyrosine degradation, tyrosine => homogentisate (M00044)
